Hydrogen sulfide biosynthesis in Symbiodinium natans

Class: Sulfur metabolism. Proteins placed by automatic annotation (unreviewed entries).

Sub-pathway: sulfite from sulfate
Step 2 of 3: adenylyl-sulfate kinase (EC 2.7.1.25). Genes: MET14 (SNAT2548_LOCUS24290, A0A812RNR0), MET14 (SNAT2548_LOCUS28915, A0A812TDY8)
  adenosine 5'-phosphosulfate + ATP = 3'-phosphoadenylyl sulfate + ADP + H(+) [RHEA:24152]
